A KEGG organism pathway
Organism: Salvia miltiorrhiza (redroot sage) (Eukaryotes > Plants > Eudicots > Mint family)
Derived from the reference map by orthology, which does not show that the pathway is active here.
Only part of this genome's gene assignments is listed here.

Reactions:
  N-Acetylserotonin => Melatonin. S-Adenosyl-L-methionine + N-Acetylserotonin <=> S-Adenosyl-L-homocysteine + Melatonin (R03130, EC 2.1.1.4). Catalysed by caffeic acid 3-O-methyltransferase / acetylserotonin O-methyltransferase / flavone 3'-O-methyltransferase: 130993304, 130999983; acetylserotonin O-methyltransferase, plant: 131000869.
  3-Hydroxyanthranilate => Cinnavalininate. 2 3-Hydroxyanthranilate + 4 Oxygen <=> Cinnavalininate + 2 Superoxide + 2 Hydrogen peroxide + 2 H+ (R02670, EC 1.11.1.6). Catalysed by catalase: 130995012, 131010978.
  Indole-3-acetate => 2-Oxoindole-3-acetate. Indole-3-acetate + 2-Oxoglutarate + Oxygen <=> 2-Oxoindole-3-acetate + Succinate + CO2 (R12501, EC 1.14.11.-). Catalysed by 2-oxoglutarate-dependent dioxygenase: 130988649, 131012184, 131018264.
  Indole-3-acetaldehyde => Indole-3-acetate. Indole-3-acetaldehyde + NAD+ + H2O <=> Indole-3-acetate + NADH + H+ (R02678, EC 1.2.1.3). Catalysed by aldehyde dehydrogenase (NAD+): 130986696, 130986702, 130992606, 130993649, 131011863, 131014047, 131014069, 131021187; aldehyde dehydrogenase family 7 member A1: 131004093.
  Indolepyruvate => L-Tryptophan. L-Methionine + Indolepyruvate <=> 4-Methylthio-2-oxobutanoic acid + L-Tryptophan (R12055, EC 2.6.1.-). Catalysed by aromatic aminotransferase: 130992222.
  (Indol-3-yl)acetamide => Indole-3-acetate. (Indol-3-yl)acetamide + H2O <=> Indole-3-acetate + Ammonia (R03096, EC 3.5.1.4). Catalysed by amidase: 131005758.
  L-Tryptophan => Indolepyruvate. L-Tryptophan + Pyruvate <=> Indolepyruvate + L-Alanine (R10180, EC 2.6.1.99). Catalysed by L-tryptophan---pyruvate aminotransferase: 131025318.
  2-Oxoadipate => Glutaryl-CoA. 2-Oxoadipate + CoA + NAD+ <=> Glutaryl-CoA + CO2 + NADH + H+ (R01933, EC 1.2.1.-). Catalysed by dihydrolipoyl dehydrogenase: 130997493, 131003128, 131021055, 131021059.
  Crotonoyl-CoA => (S)-3-Hydroxybutanoyl-CoA. (S)-3-Hydroxybutanoyl-CoA <=> Crotonoyl-CoA + H2O (R03026, EC 4.2.1.17). Catalysed by enoyl-CoA hydratase: 131024248.
  Acetoacetyl-CoA => Acetyl-CoA. 2 Acetyl-CoA <=> CoA + Acetoacetyl-CoA (R00238, EC 2.3.1.9). Catalysed by acetyl-CoA C-acetyltransferase: 130985934, 131009528.
  5-Hydroxyindoleacetaldehyde => 5-Hydroxyindoleacetate. 5-Hydroxyindoleacetaldehyde + NAD+ + H2O <=> 5-Hydroxyindoleacetate + H+ + NADH (R04903, EC 1.2.1.3). Catalysed by aldehyde dehydrogenase (NAD+): 130986696, 130986702, 130992606, 130993649, 131011863, 131014047, 131014069, 131021187; aldehyde dehydrogenase family 7 member A1: 131004093.

Name of this pathway: Tryptophan metabolism - Salvia miltiorrhiza (redroot sage)
KEGG pathway smil00380
Class: Metabolism > Amino acid metabolism
